RNA biosynthesis > RNA polymerase II-dependent transcription > transcription initiation > SNAP snRNA transcription factor complex > component SNAPC1
Sorghum bicolor, MapMan bin assignment (PLAZA 5.0)

Identifier: 15.3.3.7.1
Parent bin: RNA biosynthesis > RNA polymerase II-dependent transcription > transcription initiation > SNAP snRNA transcription factor complex

Genes assigned to this bin (2):
- LOC8069738 (uncharacterized LOC8069738)
- LOC8076625 (uncharacterized LOC8076625)
